# Longevity regulating pathway - multiple species - Trematomus bernacchii (emerald rockcod)
KEGG pathway tben04213
Organism: Trematomus bernacchii (emerald rockcod) (Eukaryotes > Animals > Fishes > other Teleostei)
The steps and any description are KEGG's general ones. This genome's genes are matched to them by orthology.
Class: Organismal Systems > Aging

Aging is a complex process of accumulation of molecular, cellular, and organ damage, leading to loss of function and increased vulnerability to disease and death. Despite the complexity of aging, recent work has shown that dietary restriction (DR) and genetic down-regulation of nutrient-sensing pathways, namely IIS (insulin/insulin-like growth factor signalling) and TOR (target-of- rapamycin) can substantially increase healthy life span of laboratory model organisms. These nutrient signaling pathways are conserved in various organisms. In worms, flies, and mammals, DR reduces signalling through IIS/TOR pathways, deactivating the PI3K/Akt/TOR intracellular signalling cascade and consequently activating the antiaging FOXO family transcription factor(s). In yeast, the effects of DR on life- span extension are associated with reduced activities of the TOR/Sch9 and Ras/PKA pathways and require the serine-threonine kinase Rim15 and transcription factors Gis1 and Msn2/4. These transcription factors (FOXO, DAF-16, Gis1, and Msn2/4) transactivate genes involved in resistance to oxidative stress, energy metabolism, DNA damage repair, glucose metabolism, autophagy and protection of proteins by chaperones.

Interactions and regulation (reference wiring, genes placed by orthology):
insb/117469588 [INS] activates insrb/insra.
insrb/insra activates irs2b group (irs2b, irs4b, si:ch73-335l21.1, si:ch211-284e13.4, 117498969 [IRS2]).
irs2b group activates pik3cb group (pik3cb, pik3cd, pik3ca, pik3r1, pik3r2, 117475878 [PIK3CA_B_D], 117488737 [PIK3CA_B_D], 117472990 [PIK3R1_2_3], 117488414 [PIK3R1_2_3], 117495470 [PIK3R1_2_3], 117496245 [PIK3R1_2_3]).
pik3cb group activates Phosphatidylinositol-3,4,5-trisphosphate.
Phosphatidylinositol-3,4,5-trisphosphate activates akt1 group (akt1, akt2, akt3b, akt3a).
akt1 group activates adcy1a group (adcy1a, adcy2b, adcy2a, adcy3a, adcy5, adcy7, adcy8, adcy9a, 117489047 [ADCY1], 117493182 [ADCY3], 117479566 [ADCY6], 117494413 [ADCY6], si:dkey-206f10.1, 117492576 [ADCY9]).
akt1 group inhibits foxo1a group (foxo1a, foxo3b, foxo6b, foxo3a, 117490727 [FOXO1]) by phosphorylation.
akt1 group activates mtor/rptor/akt1s1 by phosphorylation.
akt1 group indirectly activates prkaa1 group (prkaa1, prkaa2, prkab1b, prkab1a, prkab2, 117489579 [PRKAG]).
adcy1a group activates 3',5'-Cyclic AMP.
3',5'-Cyclic AMP activates prkacbb group (prkacbb, prkacaa, prkacba, 117474614 [PKA]).
prkacbb group inhibits foxo1a group by phosphorylation.
foxo1a group induces expression of sod2, cat and atg5.
prkaa1 group inhibits mtor/rptor/akt1s1.
mtor/rptor/akt1s1 activates rps6kb1a/117470036 [RPS6KB]/117483095 [RPS6KB] by phosphorylation.
igf1/117494701 [IGF1] activates igf1ra/117497008 [IGF1R].
igf1ra/117497008 [IGF1R] activates hrasb/kras/zgc:55558.
hrasb/kras/zgc:55558 activates pik3cb group.
insb group (insb, igf1, 117469588 [INS], 117494701 [IGF1]) activates igf1ra/117497008 [IGF1R].
igf1ra/117497008 [IGF1R] activates si:ch73-335l21.1/si:ch211-284e13.4 and pik3cb group.
si:ch73-335l21.1/si:ch211-284e13.4 activates pik3cb group.
akt1 group inhibits foxo3b/foxo6b/foxo3a by phosphorylation.
akt1 group activates mtor/rptor by phosphorylation.
foxo3b/foxo6b/foxo3a induces expression of sod2/sod1 and hspa8b group (hspa8b, hspa8, hspa1b, hspb6, 117476294 [HSPA1_6_8], 117480296 [HSPA1_6_8], 117492278 [HSPA1_6_8], 117490226 [CRYAB]).
mtor/rptor activates rps6kb1a/117470036 [RPS6KB]/117483095 [RPS6KB] by phosphorylation.
mtor/rptor inhibits eif4ebp2.
eif4ebp2 induces expression of sod2/sod1 and hspa8b group.
sirt1 activates foxo1a group.
prkaa1 group inhibits mtor/rptor.
117472958 [HDAC1_2]/117482883 [HDAC1_2] indirectly inhibits sirt1.
insrb/insra activates si:ch73-335l21.1/si:ch211-284e13.4 and pik3cd group (pik3cb, pik3cd, pik3ca, 117475878 [PIK3CA_B_D], 117488737 [PIK3CA_B_D]).
si:ch73-335l21.1/si:ch211-284e13.4 activates pik3cd group.
pik3cd group activates Phosphatidylinositol-3,4,5-trisphosphate.
rps6kb1a/117470036 [RPS6KB]/117483095 [RPS6KB] inhibits foxa2/117477192 [FOXA2].
foxa2/117477192 [FOXA2] induces expression of sod2 and cat.
foxo3b/foxo6b/foxo3a induces expression of sod2 and cat.
sirt1 activates foxo3b/foxo6b/foxo3a.

Genes:
pik3cb (117470004): phosphatidylinositol 4,5-bisphosphate 3-kinase catalytic subunit beta isoform [K00922; EC 2.7.1.153]
117475878: LOW QUALITY PROTEIN: phosphatidylinositol 4,5-bisphosphate 3-kinase catalytic subunit alpha isoform-like [K00922; EC 2.7.1.153]
117488737: LOW QUALITY PROTEIN: phosphatidylinositol 4,5-bisphosphate 3-kinase catalytic subunit alpha isoform-like [K00922; EC 2.7.1.153]
pik3cd (117494257): phosphatidylinositol 4,5-bisphosphate 3-kinase catalytic subunit delta isoform isoform X1 [K00922; EC 2.7.1.153]
pik3ca (117495884): phosphatidylinositol 4,5-bisphosphate 3-kinase catalytic subunit alpha isoform [K00922; EC 2.7.1.153]
117472990: phosphatidylinositol 3-kinase regulatory subunit alpha-like [K02649]
pik3r1 (117476544): phosphatidylinositol 3-kinase regulatory subunit alpha isoform X1 [K02649]
117488414: phosphatidylinositol 3-kinase regulatory subunit gamma-like [K02649]
pik3r2 (117488755): phosphatidylinositol 3-kinase regulatory subunit beta [K02649]
117495470: LOW QUALITY PROTEIN: phosphatidylinositol 3-kinase regulatory subunit gamma-like [K02649]
117496245: phosphatidylinositol 3-kinase regulatory subunit gamma-like isoform X1 [K02649]
hrasb (117491619): HRas proto-oncogene, GTPase b [K02833]
hspa8b (117468761): heat shock protein family A (Hsp70) member 8b [K03283]
hspa8 (117472121): heat shock cognate 71 kDa protein isoform X1 [K03283]
117476294: heat shock cognate 71 kDa protein-like [K03283]
117480296: LOW QUALITY PROTEIN: heat shock cognate 71 kDa protein-like [K03283]
117492278: heat shock 70 kDa protein 1 [K03283]
hspa1b (117494474): heat shock 70 kDa protein 1B [K03283]
clpb (117470392): caseinolytic peptidase B protein homolog [K03695]
cat (117497209): catalase [K03781; EC 1.11.1.6]
117474614: cAMP-dependent protein kinase catalytic subunit alpha [K04345; EC 2.7.11.11]
prkacbb (117488687): protein kinase, cAMP-dependent, catalytic, beta b [K04345; EC 2.7.11.11]
prkacaa (117493415): protein kinase, cAMP-dependent, catalytic, alpha, genome duplicate a isoform X1 [K04345; EC 2.7.11.11]
prkacba (117495553): protein kinase, cAMP-dependent, catalytic, beta a isoform X1 [K04345; EC 2.7.11.11]
akt1 (117469598): RAC-alpha serine/threonine-protein kinase [K04456; EC 2.7.11.1]
akt2 (117470147): RAC-beta serine/threonine-protein kinase [K04456; EC 2.7.11.1]
akt3b (117481856): RAC-gamma serine/threonine-protein kinase [K04456; EC 2.7.11.1]
akt3a (117499747): RAC-gamma serine/threonine-protein kinase isoform X1 [K04456; EC 2.7.11.1]
117469588: insulin [K04526]
insb (117475232): preproinsulin b [K04526]
insrb (117497754): insulin receptor b [K04527; EC 2.7.10.1]
insra (117500262): insulin receptor a [K04527; EC 2.7.10.1]
sod2 (117492534): superoxide dismutase [Mn], mitochondrial [K04564; EC 1.15.1.1]
sod1 (117490671): superoxide dismutase [Cu-Zn] [K04565; EC 1.15.1.1]
117470036: LOW QUALITY PROTEIN: ribosomal protein S6 kinase beta-1-like [K04688; EC 2.7.11.1]
117483095: ribosomal protein S6 kinase beta-2-like [K04688; EC 2.7.11.1]
rps6kb1a (117500462): ribosomal protein S6 kinase beta-1 [K04688; EC 2.7.11.1]
igf1ra (117491654): insulin-like growth factor 1a receptor [K05087; EC 2.7.10.1]
117497008: insulin-like growth factor 1 receptor isoform X1 [K05087; EC 2.7.10.1]
igf1 (117485067): insulin-like growth factor I isoform X1 [K05459]
117494701: insulin-like growth factor 1 [K05459]
117472958: probable histone deacetylase 1-B [K06067; EC 3.5.1.98]
117482883: LOW QUALITY PROTEIN: probable histone deacetylase 1-B [K06067; EC 3.5.1.98]
irs2b (117481438): insulin receptor substrate 2 [K07187]
irs4b (117497935): insulin receptor substrate 2 [K07187]
117498969: insulin receptor substrate 2 [K07187]
prkaa1 (117476260): LOW QUALITY PROTEIN: 5'-AMP-activated protein kinase catalytic subunit alpha-1 [K07198; EC 2.7.11.31]
prkaa2 (117496028): 5'-AMP-activated protein kinase catalytic subunit alpha-2 [K07198; EC 2.7.11.31]
prkab1b (117472680): 5'-AMP-activated protein kinase, regulatory beta subunit [K07199]
prkab1a (117479043): 5'-AMP-activated protein kinase, regulatory beta subunit [K07199]
prkab2 (117488944): 5'-AMP-activated protein kinase, regulatory beta subunit [K07199]
117489579: 5'-AMP-activated protein kinase subunit gamma-1-like [K07200]
foxo1a (117468795): forkhead box protein O1 [K07201]
117490727: forkhead box protein O1 [K07201]
mtor (117494128): serine/threonine-protein kinase mTOR [K07203; EC 2.7.11.1]
rptor (117482206): regulatory-associated protein of mTOR isoform X1 [K07204]
kras (117491315): GTPase KRas isoform X1 [K07827]
zgc:55558 (117492706): GTPase HRas [K07827]
117477192: forkhead box protein A2, hepatocyte nuclear factor 3-beta [K08035]
foxa2 (117480196): forkhead box protein A2, hepatocyte nuclear factor 3-beta [K08035]
117489047: adenylate cyclase type 1-like isoform X1 [K08041; EC 4.6.1.1]
adcy1a (117495927): adenylate cyclase type 1 isoform X1 [K08041; EC 4.6.1.1]
adcy2b (117478365): adenylate cyclase type 2b isoform X1 [K08042; EC 4.6.1.1]
adcy2a (117480716): adenylate cyclase type 2 isoform X1 [K08042; EC 4.6.1.1]
adcy3a (117470747): adenylate cyclase type 3 [K08043; EC 4.6.1.1]
117493182: adenylate cyclase type 3-like [K08043; EC 4.6.1.1]
adcy5 (117495159): LOW QUALITY PROTEIN: adenylate cyclase type 5 [K08045; EC 4.6.1.1]
117479566: adenylate cyclase type 6-like [K08046; EC 4.6.1.1]
117494413: adenylate cyclase type 6-like [K08046; EC 4.6.1.1]
adcy7 (117496670): adenylate cyclase type 7 isoform X1 [K08047; EC 4.6.1.1]
adcy8 (117487284): LOW QUALITY PROTEIN: adenylate cyclase type 8 [K08048; EC 4.6.1.1]
si:dkey-206f10.1 (117493083): adenylate cyclase type 8 [K08048; EC 4.6.1.1]
adcy9a (117474577): adenylate cyclase type 9 [K08049; EC 4.6.1.1]
117492576: adenylate cyclase type 9-like isoform X1 [K08049; EC 4.6.1.1]
atg5 (117494861): autophagy protein 5 [K08339]
foxo3b (117492428): forkhead box protein O3 [K09408]
foxo6b (117493744): forkhead box protein O3 [K09408]
foxo3a (117497110): forkhead box protein O3 [K09408]
hspb6 (117480323): heat shock protein beta-6 [K09542]
117490226: LOW QUALITY PROTEIN: alpha-crystallin B chain-like [K09542]
sirt1 (117499751): NAD-dependent protein deacetylase sirtuin-1 [K11411; EC 2.3.1.286]
si:ch73-335l21.1 (117488102): LOW QUALITY PROTEIN: insulin receptor substrate 1-B [K16172]
si:ch211-284e13.4 (117490546): insulin receptor substrate 1-B [K16172]
akt1s1 (117492409): uncharacterized protein akt1s1 [K16184]
eif4ebp2 (117499589): eukaryotic translation initiation factor 4E binding protein 2 [K18644]
